Complex: Predicted complex ELAVL1-FAM120A-HNRNPA1-HNRNPAB and others
Organism: Homo sapiens
Complex Portal accession: CPX-25105

Components:
- HNRNPA1 (Heterogeneous nuclear ribonucleoprotein A1, UniProt P09651)
- ILF2 (Interleukin enhancer-binding factor 2, UniProt Q12905)
- ELAVL1 (ELAV-like protein 1, UniProt Q15717)
- HNRNPUL2 (Heterogeneous nuclear ribonucleoprotein U-like protein 2, UniProt Q1KMD3)
- ZFR (Zinc finger RNA-binding protein, UniProt Q96KR1)
- HNRNPAB (Heterogeneous nuclear ribonucleoprotein A/B, UniProt Q99729)
- FAM120A (Constitutive coactivator of PPAR-gamma-like protein 1, UniProt Q9NZB2)
- IGF2BP2 (Insulin-like growth factor 2 mRNA-binding protein 2, UniProt Q9Y6M1)

hu.MAP: huMAP3_06192.1
Evidence: machine learning method evidence used in automatic assertion (ECO:0008004)